# MST1R
Organism: Ovis aries

Ligands in cell-cell communication lists:
- MST1: listed by ConnectomeDB2025; inferred from the human pair; PMID 8062829, 9045873